EMBL GEMs Aeromicrobium marinum DSM 15272: Aromatic Compounds Degradation, B Ketoadipate pathway
Organism: Aeromicrobium marinum DSM 15272
7 reactions and 3 genes.
The model file names no subsystems; reactions are grouped by the subsystem or pathway that their identifiers have in BiGG, VMH, KEGG or MetaCyc, so a group may be only a fragment of its pathway.

reaction | equation | compartment | EC | gene rule | PMID
Benzoate 1,2-dioxygenase | H+ + NADH + O2 + Benzoate => NAD+ + Cis-1,2-Dihydroxycyclohexa-3,5-diene-1-carboxylate | cytosol | 1.14.12.10 | - | -
1,2-dihydrodihydroxybenzoate dehydrogenase | NAD+ + Cis-1,2-Dihydroxycyclohexa-3,5-diene-1-carboxylate => CO2 + NADH + Catechol | cytosol | 1.3.1.25 | WP_007078722.1 | -
Catechol 1,2-dioxygenase; | O2 + Catechol => 2 H+ + Cis,cis-Muconate | cytosol | 1.13.11.1 | - | -
Muconate cycloisomerase | H+ + Cis,cis-Muconate <=> Mucolactone | cytosol | 5.5.1.1 | - | -
Mucolactone isomerase | Mucolactone <=> 5-Oxo-4,5-dihydrofuran-2-acetate | cytosol | 5.3.3.4 | - | -
3-oxoadipate enol-lactone hydrolase | H2O + 5-Oxo-4,5-dihydrofuran-2-acetate => H+ + 3-Oxoadipate | cytosol | 3.1.1.24 | WP_007078778.1 or WP_007078888.1 | -
3-oxoadipate CoA-transferase | Succinyl-CoA + 3-Oxoadipate => 3-Oxoadipyl-CoA + Succinate | cytosol | 2.8.3.6 | - | -

Genes: WP_007078722.1, WP_007078778.1, WP_007078888.1